phaeogem Fistulifera solaris, a genome-scale metabolic model of Fistulifera solaris: subsystems with one or two reactions (part 3 of 9)

L-alanine degradation III
1. alanine transaminase (ALANINE-AMINOTRANSFERASE-RXN)
   2-oxoglutarate + L-alanine ⇌ L-glutamate + pyruvate  (cytosol)
   Genes: FisN_3Hh087 and FisN_3Lh087

PWY-8188
1. alanine transaminase (ALANINE-AMINOTRANSFERASE-RXN)
   2-oxoglutarate + L-alanine ⇌ L-glutamate + pyruvate  (cytosol)
   Genes: FisN_3Hh087 and FisN_3Lh087
2. D-lactate dehydrogenase (DLACTDEHYDROGNAD-RXN)
   (R)-lactate + NAD+ ⇌ pyruvate + NADH + H+  (cytosol)
   Genes: (FisN_7Hh026 and FisN_7Hu022) or (FisN_4Lh326) or (FisN_4Hh326)

PWY-8189
1. alanine transaminase (ALANINE-AMINOTRANSFERASE-RXN)
   2-oxoglutarate + L-alanine ⇌ L-glutamate + pyruvate  (cytosol)
   Genes: FisN_3Hh087 and FisN_3Lh087
2. pyruvate-ferredoxin/flavodoxin oxidoreductase (PYRUFLAVREDUCT-RXN)
   pyruvate + CoA + 2 an oxidized ferredoxin [iron-sulfur] cluster ⇌ acetyl-CoA + CO2 + 2 a reduced ferredoxin [iron-sulfur] cluster + H+  (cytosol)
   Genes: FisN_11Lh327 and FisN_11Hh327

L-alanine degradation IV
1. L-Alanine:NAD+ oxidoreductase (deaminating) (ALANINE-DEHYDROGENASE-RXN)
   L-alanine + H2O + NAD+ ⇌ pyruvate + ammonium + NADH + H+  (cytosol)
   Genes: FisN_1Hh297 and FisN_1Lh297

PWY-8072
1. alanine racemase (ALARACECAT-RXN)
   L-alanine ⇌ D-alanine  (cytosol)
   Genes: (FisN_12Hh324) or (FisN_12Lh324)

ansatrienin biosynthesis
1. alanine racemase (ALARACECAT-RXN)
   L-alanine ⇌ D-alanine  (cytosol)
   Genes: (FisN_12Hh324) or (FisN_12Lh324)

L-alanine degradation I
1. alanine racemase (ALARACECAT-RXN)
   L-alanine ⇌ D-alanine  (cytosol)
   Genes: (FisN_12Hh324) or (FisN_12Lh324)

pyruvate fermentation to ethanol II
1. acetaldehyde dehydrogenase / alcohol dehydrogenase (ALCOHOL-DEHYDROG-RXN)
   ethanol + NAD+ ⇌ acetaldehyde + NADH + H+  (cytosol)
   Genes: (FisN_3Hh142 and FisN_3Lh142) or (FisN_4Lh529 and FisN_4Hh529) or (FisN_20Lh225 and FisN_20Hh225) or (FisN_17Lh242 and FisN_17Hh242) or (FisN_28Hh015) or (FisN_9Lh078 and FisN_9Hh078) or (FisN_2Lh213 and FisN_2Hh213) or (FisN_21Lh044) or (FisN_21Hh044)

acetaldehyde biosynthesis I
1. acetaldehyde dehydrogenase / alcohol dehydrogenase (ALCOHOL-DEHYDROG-RXN)
   ethanol + NAD+ ⇌ acetaldehyde + NADH + H+  (cytosol)
   Genes: (FisN_3Hh142 and FisN_3Lh142) or (FisN_4Lh529 and FisN_4Hh529) or (FisN_20Lh225 and FisN_20Hh225) or (FisN_17Lh242 and FisN_17Hh242) or (FisN_28Hh015) or (FisN_9Lh078 and FisN_9Hh078) or (FisN_2Lh213 and FisN_2Hh213) or (FisN_21Lh044) or (FisN_21Hh044)

trehalose degradation VI (periplasmic)
1. alpha,alpha-trehalase (TREHALA-RXN)
   α,α-trehalose + H2O → β-D-glucopyranose + α-D-glucopyranose  (cytosol)
   Genes: (FisN_13Hh207 and FisN_13Lh207) or (FisN_20Hh101 and FisN_20Lh101) or (FisN_18Hh134 and FisN_18Lh134) or (FisN_4Hh231 and FisN_4Lh231)
2. aldose 1-epimerase (ALDOSE-1-EPIMERASE-RXN)
   α-D-glucopyranose ⇌ β-D-glucopyranose  (cytosol)
   Genes: (FisN_10Lh215 and FisN_10Hh215) or (FisN_23Lh010 and FisN_23Hh010) or (FisN_6Lh169 and FisN_6Hh169)

octane oxidation
1. alkane 1-monooxygenase (ALKANE-1-MONOOXYGENASE-RXN)
   octane + dioxygen + 2 a reduced rubredoxin + 2 H+ → octan-1-ol + H2O + 2 an oxidized rubredoxin  (cytosol)
   Genes: (FisN_33Hh065) or (FisN_33Lh065)

allantoin degradation to ureidoglycolate I (urea producing)
1. allantoicase (ALLANTOICASE-RXN)
   H2O + allantoate → (S)-ureidoglycolate + urea  (cytosol)
   Genes: FisN_4Hh480 and FisN_4Lh480

melibiose degradation
1. alpha-D-Glucoside glucohydrolase (ALPHAGALACTOSID-RXN)
   melibiose + H2O → Galactose + D-glucopyranose  (cytosol)
   Genes: FisN_16Lh109 and FisN_16Hh109

L-threonine degradation III (to methylglyoxal)
1. L-2-amino-3-oxobutanoate decarboxylation (spontaneous) (THREOSPON-RXN)
   L-2-amino-3-oxobutanoate + H+ → aminoacetone + CO2  (cytosol)
2. primary-amine oxidase (AMACETOXID-RXN)
   aminoacetone + H2O + dioxygen → methylglyoxal + ammonium + hydrogen peroxide  (cytosol)
   Genes: (FisN_11Hh110 and FisN_11Lh110) or (FisN_24Lh207 and FisN_24Hh207) or (FisN_21Lh257 and FisN_21Hh257) or (FisN_28Lh009 and FisN_28Hh009) or (FisN_UnNu015 and FisN_23Hh197 and FisN_23Lh197 and FisN_4Lu510) or (FisN_13Hh302 and FisN_13Lh302)

4-hydroxy-2(1H)-quinolone biosynthesis
1. anthranilate synthase component I (ANTHRANSYN-RXN)
   chorismate + L-glutamine → H+ + anthranilate + L-glutamate + pyruvate  (cytosol)
   Genes: (FisN_14Lh359 and FisN_14Hh359) or (FisN_3Lh206 and FisN_3Hh206) or (FisN_21Lh152 and FisN_21Hh152) or (FisN_8Lh292 and FisN_8Hh292)

acridone alkaloid biosynthesis
1. anthranilate synthase component I (ANTHRANSYN-RXN)
   chorismate + L-glutamine → H+ + anthranilate + L-glutamate + pyruvate  (cytosol)
   Genes: (FisN_14Lh359 and FisN_14Hh359) or (FisN_3Lh206 and FisN_3Hh206) or (FisN_21Lh152 and FisN_21Hh152) or (FisN_8Lh292 and FisN_8Hh292)

flavonoid biosynthesis (in equisetum)
1. Naringenin chalcone isomerase (APIGNAR-RXN)
   naringenin chalcone → (2S)-naringenin  (cytosol)
   Genes: (FisN_10Lh088 and FisN_10Hh088) or (FisN_28Hh012 and FisN_28Lh012) or (FisN_32Hh059 and FisN_32Lh059) or (FisN_10Lh088 and FisN_24Hh121 and FisN_24Hh120 and FisN_9Hh348 and FisN_10Hh088 and FisN_24Lh121 and FisN_9Lh348 and FisN_24Lh120)

L-arginine degradation VII (arginase 3 pathway)
1. arginase (ARGINASE-RXN)
   H2O + L-arginine ⇌ urea + L-ornithine  (cytosol)
   Genes: (FisN_3Lh132 and FisN_3Hh132) or (FisN_18Hu239) or (FisN_1Hh406 and FisN_1Lh406)
2. ornithine cyclodeaminase (ORNITHINE-CYCLODEAMINASE-RXN)
   L-ornithine → L-proline + ammonium  (cytosol)
   Genes: (FisN_1Hh297 and FisN_1Lh297) or (FisN_11Lh233 and FisN_11Hh233) or (FisN_14Lh330) or (FisN_14Hh330)

putrescine biosynthesis III
1. arginase (ARGINASE-RXN)
   H2O + L-arginine ⇌ urea + L-ornithine  (cytosol)
   Genes: (FisN_3Lh132 and FisN_3Hh132) or (FisN_18Hu239) or (FisN_1Hh406 and FisN_1Lh406)
2. ornithine decarboxylase (ORNDECARBOX-RXN)
   H+ + L-ornithine → CO2 + putrescine  (cytosol)
   Genes: (FisN_3Hh062 and FisN_3Lh062) or (FisN_15Hh129 and FisN_15Lh129)

nitric oxide biosynthesis II (mammals)
1. argininosuccinate synthase (ARGSUCCINSYN-RXN)
   L-aspartate + L-citrulline + ATP → H+ + L-arginino-succinate + diphosphate + AMP  (cytosol)
   Genes: FisN_6Lh183 and FisN_6Hh183
2. argininosuccinate lyase (ARGSUCCINLYA-RXN)
   L-arginino-succinate ⇌ L-arginine + fumarate  (cytosol)
   Genes: FisN_5Hh324 and FisN_5Lh324

psilocybin biosynthesis
1. L-Tryptophan decarboxy-lyase (AROMATIC-L-AMINO-ACID-DECARBOXYLASE-RXN)
   L-tryptophan + H+ → tryptamine + CO2  (cytosol)
   Genes: FisN_24Hh119 and FisN_24Lh119
2. RXN-19124
   4-hydroxy-L-tryptophan + H+ → 4-hydroxytryptamine + CO2  (cytosol)
   Genes: FisN_24Hh119 and FisN_24Lh119

L-tryptophan degradation VI (via tryptamine)
1. L-Tryptophan decarboxy-lyase (AROMATIC-L-AMINO-ACID-DECARBOXYLASE-RXN)
   L-tryptophan + H+ → tryptamine + CO2  (cytosol)
   Genes: FisN_24Hh119 and FisN_24Lh119
2. Tryptamine:oxygen oxidoreductase(deaminating)(flavin-containing) (RXN-1401)
   tryptamine + H2O + dioxygen → ammonium + (indol-3-yl)acetaldehyde + hydrogen peroxide  (cytosol)
   Genes: (FisN_24Lh046 and FisN_24Hh046) or (FisN_3Hh177 and FisN_3Lh177) or (FisN_24Hh083 and FisN_24Lh083) or (FisN_24Lh207 and FisN_24Hh207)

secologanin and strictosidine biosynthesis
1. L-Tryptophan decarboxy-lyase (AROMATIC-L-AMINO-ACID-DECARBOXYLASE-RXN)
   L-tryptophan + H+ → tryptamine + CO2  (cytosol)
   Genes: FisN_24Hh119 and FisN_24Lh119

beta-carboline biosynthesis
1. L-Tryptophan decarboxy-lyase (AROMATIC-L-AMINO-ACID-DECARBOXYLASE-RXN)
   L-tryptophan + H+ → tryptamine + CO2  (cytosol)
   Genes: FisN_24Hh119 and FisN_24Lh119

hydroxycinnamic acid serotonin amides biosynthesis
1. L-Tryptophan decarboxy-lyase (AROMATIC-L-AMINO-ACID-DECARBOXYLASE-RXN)
   L-tryptophan + H+ → tryptamine + CO2  (cytosol)
   Genes: FisN_24Hh119 and FisN_24Lh119

L-asparagine biosynthesis I
1. asparagine synthase (ASNSYNB-RXN)
   ATP + L-aspartate + L-glutamine + H2O → AMP + diphosphate + L-asparagine + L-glutamate + H+  (cytosol)
   Genes: (FisN_24Hh037 and FisN_24Lh037) or (FisN_16Hh056 and FisN_16Lh056) or (FisN_1Lh638 and FisN_1Hh638)

L-asparagine degradation III (mammalian)
1. 60kDa lysophospholipase (ASPARAGHYD-RXN)
   L-asparagine + H2O → L-aspartate + ammonium  (cytosol)
   Genes: FisN_22Hu251
2. aspartate aminotransferase, mitochondrial (ASPAMINOTRANS-RXN)
   L-aspartate + 2-oxoglutarate ⇌ oxaloacetate + L-glutamate  (cytosol)
   Genes: (FisN_25Hu214 and FisN_23Hh166 and FisN_23Lh166) or (FisN_24Hh010 and FisN_24Lh010) or (FisN_21Hh146 and FisN_21Lh146) or (FisN_13Lh101 and FisN_13Hh101) or (FisN_22Hh121 and FisN_22Lh121) or (FisN_33Hh038 and FisN_33Lh038)

L-aspartate degradation I
1. aspartate aminotransferase, mitochondrial (ASPAMINOTRANS-RXN)
   L-aspartate + 2-oxoglutarate ⇌ oxaloacetate + L-glutamate  (cytosol)
   Genes: (FisN_25Hu214 and FisN_23Hh166 and FisN_23Lh166) or (FisN_24Hh010 and FisN_24Lh010) or (FisN_21Hh146 and FisN_21Lh146) or (FisN_13Lh101 and FisN_13Hh101) or (FisN_22Hh121 and FisN_22Lh121) or (FisN_33Hh038 and FisN_33Lh038)

L-glutamate degradation II
1. aspartate aminotransferase, mitochondrial (ASPAMINOTRANS-RXN)
   L-aspartate + 2-oxoglutarate ⇌ oxaloacetate + L-glutamate  (cytosol)
   Genes: (FisN_25Hu214 and FisN_23Hh166 and FisN_23Lh166) or (FisN_24Hh010 and FisN_24Lh010) or (FisN_21Hh146 and FisN_21Lh146) or (FisN_13Lh101 and FisN_13Hh101) or (FisN_22Hh121 and FisN_22Lh121) or (FisN_33Hh038 and FisN_33Lh038)
2. aspartate ammonia-lyase (ASPARTASE-RXN)
   L-aspartate ⇌ ammonium + fumarate  (cytosol)
   Genes: FisN_9Lh362

L-aspartate degradation II
1. aspartate aminotransferase, mitochondrial (ASPAMINOTRANS-RXN)
   L-aspartate + 2-oxoglutarate ⇌ oxaloacetate + L-glutamate  (cytosol)
   Genes: (FisN_25Hu214 and FisN_23Hh166 and FisN_23Lh166) or (FisN_24Hh010 and FisN_24Lh010) or (FisN_21Hh146 and FisN_21Lh146) or (FisN_13Lh101 and FisN_13Hh101) or (FisN_22Hh121 and FisN_22Lh121) or (FisN_33Hh038 and FisN_33Lh038)
2. malate dehydrogenase (MALATE-DEH-RXN)
   (S)-malate + NAD+ ⇌ oxaloacetate + NADH + H+  (cytosol)
   Genes: (FisN_17Hh116 and FisN_17Lh116) or (FisN_17Hh106 and FisN_17Lh106)

L-aspartate biosynthesis
1. aspartate aminotransferase, mitochondrial (ASPAMINOTRANS-RXN)
   L-aspartate + 2-oxoglutarate ⇌ oxaloacetate + L-glutamate  (cytosol)
   Genes: (FisN_25Hu214 and FisN_23Hh166 and FisN_23Lh166) or (FisN_24Hh010 and FisN_24Lh010) or (FisN_21Hh146 and FisN_21Lh146) or (FisN_13Lh101 and FisN_13Hh101) or (FisN_22Hh121 and FisN_22Lh121) or (FisN_33Hh038 and FisN_33Lh038)

superpathway of L-aspartate and L-asparagine biosynthesis
1. 60kDa lysophospholipase (ASPARAGHYD-RXN)
   L-asparagine + H2O → L-aspartate + ammonium  (cytosol)
   Genes: FisN_22Hu251
2. aspartate ammonia-lyase (ASPARTASE-RXN)
   L-aspartate ⇌ ammonium + fumarate  (cytosol)
   Genes: FisN_9Lh362

L-asparagine degradation I
1. 60kDa lysophospholipase (ASPARAGHYD-RXN)
   L-asparagine + H2O → L-aspartate + ammonium  (cytosol)
   Genes: FisN_22Hu251

L-aspartate degradation III (anaerobic)
1. aspartate ammonia-lyase (ASPARTASE-RXN)
   L-aspartate ⇌ ammonium + fumarate  (cytosol)
   Genes: FisN_9Lh362
2. glutamine synthetase (GLUTAMINESYN-RXN)
   ammonium + L-glutamate + ATP → H+ + L-glutamine + ADP + phosphate  (cytosol)
   Genes: (FisN_5Hh505 and FisN_5Lh505) or (FisN_2Lh556 and FisN_2Hh556)

L-aspartate degradation II (aerobic)
1. aspartate ammonia-lyase (ASPARTASE-RXN)
   L-aspartate ⇌ ammonium + fumarate  (cytosol)
   Genes: FisN_9Lh362
2. glutamine synthetase (GLUTAMINESYN-RXN)
   ammonium + L-glutamate + ATP → H+ + L-glutamine + ADP + phosphate  (cytosol)
   Genes: (FisN_5Hh505 and FisN_5Lh505) or (FisN_2Lh556 and FisN_2Hh556)

cremeomycin biosynthesis
1. aspartate-semialdehyde dehydrogenase (ASPARTATE-SEMIALDEHYDE-DEHYDROGENASE-RXN)
   L-aspartate 4-semialdehyde + phosphate + NADP+ ⇌ L-aspartyl-4-phosphate + NADPH + H+  (cytosol)
   Genes: FisN_14Lu089
2. bifunctional aspartokinase / homoserine dehydrogenase 1 (ASPARTATEKIN-RXN)
   L-aspartate + ATP → L-aspartyl-4-phosphate + ADP  (cytosol)
   Genes: (FisN_15Lh161 and FisN_15Hh161) or (FisN_17Lh303 and FisN_17Hh303) or (FisN_33Hh028 and FisN_33Lh028)

spermidine biosynthesis II
1. aspartate-semialdehyde dehydrogenase (ASPARTATE-SEMIALDEHYDE-DEHYDROGENASE-RXN)
   L-aspartate 4-semialdehyde + phosphate + NADP+ ⇌ L-aspartyl-4-phosphate + NADPH + H+  (cytosol)
   Genes: FisN_14Lu089
2. bifunctional aspartokinase / homoserine dehydrogenase 1 (ASPARTATEKIN-RXN)
   L-aspartate + ATP → L-aspartyl-4-phosphate + ADP  (cytosol)
   Genes: (FisN_15Lh161 and FisN_15Hh161) or (FisN_17Lh303 and FisN_17Hh303) or (FisN_33Hh028 and FisN_33Lh028)

platensimycin biosynthesis
1. aspartate-semialdehyde dehydrogenase (ASPARTATE-SEMIALDEHYDE-DEHYDROGENASE-RXN)
   L-aspartate 4-semialdehyde + phosphate + NADP+ ⇌ L-aspartyl-4-phosphate + NADPH + H+  (cytosol)
   Genes: FisN_14Lu089
2. bifunctional aspartokinase / homoserine dehydrogenase 1 (ASPARTATEKIN-RXN)
   L-aspartate + ATP → L-aspartyl-4-phosphate + ADP  (cytosol)
   Genes: (FisN_15Lh161 and FisN_15Hh161) or (FisN_17Lh303 and FisN_17Hh303) or (FisN_33Hh028 and FisN_33Lh028)

ectoine biosynthesis
1. aspartate-semialdehyde dehydrogenase (ASPARTATE-SEMIALDEHYDE-DEHYDROGENASE-RXN)
   L-aspartate 4-semialdehyde + phosphate + NADP+ ⇌ L-aspartyl-4-phosphate + NADPH + H+  (cytosol)
   Genes: FisN_14Lu089
2. bifunctional aspartokinase / homoserine dehydrogenase 1 (ASPARTATEKIN-RXN)
   L-aspartate + ATP → L-aspartyl-4-phosphate + ADP  (cytosol)
   Genes: (FisN_15Lh161 and FisN_15Hh161) or (FisN_17Lh303 and FisN_17Hh303) or (FisN_33Hh028 and FisN_33Lh028)

norspermidine biosynthesis
1. aspartate-semialdehyde dehydrogenase (ASPARTATE-SEMIALDEHYDE-DEHYDROGENASE-RXN)
   L-aspartate 4-semialdehyde + phosphate + NADP+ ⇌ L-aspartyl-4-phosphate + NADPH + H+  (cytosol)
   Genes: FisN_14Lu089
2. bifunctional aspartokinase / homoserine dehydrogenase 1 (ASPARTATEKIN-RXN)
   L-aspartate + ATP → L-aspartyl-4-phosphate + ADP  (cytosol)
   Genes: (FisN_15Lh161 and FisN_15Hh161) or (FisN_17Lh303 and FisN_17Hh303) or (FisN_33Hh028 and FisN_33Lh028)

3-dehydroquinate biosynthesis II (archaea)
1. aspartate-semialdehyde dehydrogenase (ASPARTATE-SEMIALDEHYDE-DEHYDROGENASE-RXN)
   L-aspartate 4-semialdehyde + phosphate + NADP+ ⇌ L-aspartyl-4-phosphate + NADPH + H+  (cytosol)
   Genes: FisN_14Lu089
2. bifunctional aspartokinase / homoserine dehydrogenase 1 (ASPARTATEKIN-RXN)
   L-aspartate + ATP → L-aspartyl-4-phosphate + ADP  (cytosol)
   Genes: (FisN_15Lh161 and FisN_15Hh161) or (FisN_17Lh303 and FisN_17Hh303) or (FisN_33Hh028 and FisN_33Lh028)

grixazone biosynthesis
1. aspartate-semialdehyde dehydrogenase (ASPARTATE-SEMIALDEHYDE-DEHYDROGENASE-RXN)
   L-aspartate 4-semialdehyde + phosphate + NADP+ ⇌ L-aspartyl-4-phosphate + NADPH + H+  (cytosol)
   Genes: FisN_14Lu089
2. bifunctional aspartokinase / homoserine dehydrogenase 1 (ASPARTATEKIN-RXN)
   L-aspartate + ATP → L-aspartyl-4-phosphate + ADP  (cytosol)
   Genes: (FisN_15Lh161 and FisN_15Hh161) or (FisN_17Lh303 and FisN_17Hh303) or (FisN_33Hh028 and FisN_33Lh028)

L-methionine biosynthesis IV
1. aspartate-semialdehyde dehydrogenase (ASPARTATE-SEMIALDEHYDE-DEHYDROGENASE-RXN)
   L-aspartate 4-semialdehyde + phosphate + NADP+ ⇌ L-aspartyl-4-phosphate + NADPH + H+  (cytosol)
   Genes: FisN_14Lu089
2. bifunctional aspartokinase / homoserine dehydrogenase 1 (ASPARTATEKIN-RXN)
   L-aspartate + ATP → L-aspartyl-4-phosphate + ADP  (cytosol)
   Genes: (FisN_15Lh161 and FisN_15Hh161) or (FisN_17Lh303 and FisN_17Hh303) or (FisN_33Hh028 and FisN_33Lh028)

acetyl-CoA biosynthesis III (from citrate)
1. ATP citrate (pro-S)-lyase (ATP-CITRATE-PRO-S--LYASE-RXN)
   citrate + CoA + ATP → oxaloacetate + acetyl-CoA + phosphate + ADP  (cytosol)
   Genes: FisN_5Lh141 and FisN_5Hh141

ATP biosynthesis
1. F-type H+-transporting ATPase subunit alpha (ATPSYN-RXN)
   ATP [cytosol] + H2O [cytosol] + 3 H+ [cytosol] ⇌ ADP [cytosol] + phosphate [cytosol] + 4 H+ [extracellular]
   Genes: (FisN_8Hh334 and FisN_8Lh334) or (FisN_11Lh168 and FisN_11Hh168) or (FisN_38Lh012 and FisN_38Hh012 and FisN_30Lh015 and FisN_30Hh015) or (FisN_2Hh162 and FisN_2Lh162) or (FisN_19Lh275 and FisN_19Hh275 and FisN_2Lh110 and FisN_11Hh095 and FisN_19Hh273 and FisN_11Lh095 and FisN_19Lh273 and FisN_2Hh110) or (FisN_8Lh335 and FisN_8Hh335) or (FisN_9Hh176 and FisN_9Lh176) or (FisN_17Hh077 and FisN_17Lh077) or (FisN_1Lh237 and FisN_1Hh237) or (FisN_7Lh119 and FisN_7Hh119) or (FisN_26Lh136 and FisN_26Hh136) or (FisN_14Lh125 and FisN_14Hh125) or (FisN_11Lh335 and FisN_11Hh335) or (FisN_17Lh099 and FisN_17Hh099) or (FisN_20Lh136 and FisN_20Hh136 and FisN_34Hh008 and FisN_34Lh008) or (FisN_8Hh287 and FisN_8Lh287) or (FisN_3Hh202) or (FisN_12Hu180)

beta-D-glucuronide and D-glucuronate degradation
1. beta-D-glucuronoside glucuronosohydrolase (BETA-GLUCURONID-RXN)
   a β-D-glucuronoside + H2O → D-glucopyranuronate + an alcohol  (cytosol)
   Genes: FisN_21Hh127 and FisN_21Lh127
2. RXN-14693
   D-glucopyranuronate ⇌ aldehydo-D-glucuronate  (cytosol)

uracil degradation I (reductive)
1. 5,6-Dihydrouracil amidohydrolase (DIHYDROPYRIMIDINASE-RXN)
   H2O + 5,6-dihydrouracil ⇌ H+ + 3-ureidopropanoate  (cytosol)
   Genes: FisN_35Hh042 and FisN_35Lh042
2. N-Carbamoyl-beta-alanine amidohydrolase (BETA-UREIDOPROPIONASE-RXN)
   3-ureidopropanoate + H2O + 2 H+ → β-alanine + ammonium + CO2  (cytosol)
   Genes: FisN_2Lh187 and FisN_2Hh187

PWY-8184
1. branched-chain amino acid aminotransferase (BRANCHED-CHAINAMINOTRANSFERILEU-RXN)
   L-isoleucine + 2-oxoglutarate ⇌ L-glutamate + (3S)-3-methyl-2-oxopentanoate  (cytosol)
   Genes: (FisN_5Hh102 and FisN_5Lh102) or (FisN_11Lh347 and FisN_11Hh347) or (FisN_12Hh339 and FisN_12Lh339) or (FisN_1Hh304) or (FisN_1Lh304)

L-isoleucine degradation II
1. branched-chain amino acid aminotransferase (BRANCHED-CHAINAMINOTRANSFERILEU-RXN)
   L-isoleucine + 2-oxoglutarate ⇌ L-glutamate + (3S)-3-methyl-2-oxopentanoate  (cytosol)
   Genes: (FisN_5Hh102 and FisN_5Lh102) or (FisN_11Lh347 and FisN_11Hh347) or (FisN_12Hh339 and FisN_12Lh339) or (FisN_1Hh304) or (FisN_1Lh304)

L-isoleucine biosynthesis V
1. branched-chain amino acid aminotransferase (BRANCHED-CHAINAMINOTRANSFERILEU-RXN)
   L-isoleucine + 2-oxoglutarate ⇌ L-glutamate + (3S)-3-methyl-2-oxopentanoate  (cytosol)
   Genes: (FisN_5Hh102 and FisN_5Lh102) or (FisN_11Lh347 and FisN_11Hh347) or (FisN_12Hh339 and FisN_12Lh339) or (FisN_1Hh304) or (FisN_1Lh304)
2. acetyl-CoA synthetase (RXN-18448)
   ATP + 2-methylbutanoate + CoA → diphosphate + AMP + (2S)-2-methylbutanoyl-CoA  (cytosol)
   Genes: FisN_22Hh084 and FisN_22Lh084

L-leucine degradation IV (Stickland reaction)
1. branched-chain amino acid aminotransferase (BRANCHED-CHAINAMINOTRANSFERLEU-RXN)
   L-leucine + 2-oxoglutarate ⇌ L-glutamate + 4-methyl-2-oxopentanoate  (cytosol)
   Genes: (FisN_11Lh347 and FisN_11Hh347) or (FisN_12Hh339 and FisN_12Lh339) or (FisN_5Hh102 and FisN_5Lh102) or (FisN_1Hh304) or (FisN_1Lh304)

L-leucine degradation III
1. branched-chain amino acid aminotransferase (BRANCHED-CHAINAMINOTRANSFERLEU-RXN)
   L-leucine + 2-oxoglutarate ⇌ L-glutamate + 4-methyl-2-oxopentanoate  (cytosol)
   Genes: (FisN_11Lh347 and FisN_11Hh347) or (FisN_12Hh339 and FisN_12Lh339) or (FisN_5Hh102 and FisN_5Lh102) or (FisN_1Hh304) or (FisN_1Lh304)

L-leucine degradation V (oxidative Stickland reaction)
1. branched-chain amino acid aminotransferase (BRANCHED-CHAINAMINOTRANSFERLEU-RXN)
   L-leucine + 2-oxoglutarate ⇌ L-glutamate + 4-methyl-2-oxopentanoate  (cytosol)
   Genes: (FisN_11Lh347 and FisN_11Hh347) or (FisN_12Hh339 and FisN_12Lh339) or (FisN_5Hh102 and FisN_5Lh102) or (FisN_1Hh304) or (FisN_1Lh304)

L-alanine biosynthesis I
1. branched-chain amino acid aminotransferase (BRANCHED-CHAINAMINOTRANSFERVAL-RXN)
   L-valine + 2-oxoglutarate ⇌ L-glutamate + 3-methyl-2-oxobutanoate  (cytosol)
   Genes: (FisN_5Hh102 and FisN_5Lh102) or (FisN_11Lh347 and FisN_11Hh347) or (FisN_12Hh339 and FisN_12Lh339) or (FisN_1Hh304) or (FisN_1Lh304)

L-valine degradation II
1. branched-chain amino acid aminotransferase (BRANCHED-CHAINAMINOTRANSFERVAL-RXN)
   L-valine + 2-oxoglutarate ⇌ L-glutamate + 3-methyl-2-oxobutanoate  (cytosol)
   Genes: (FisN_5Hh102 and FisN_5Lh102) or (FisN_11Lh347 and FisN_11Hh347) or (FisN_12Hh339 and FisN_12Lh339) or (FisN_1Hh304) or (FisN_1Lh304)

L-valine degradation III (oxidative Stickland reaction)
1. branched-chain amino acid aminotransferase (BRANCHED-CHAINAMINOTRANSFERVAL-RXN)
   L-valine + 2-oxoglutarate ⇌ L-glutamate + 3-methyl-2-oxobutanoate  (cytosol)
   Genes: (FisN_5Hh102 and FisN_5Lh102) or (FisN_11Lh347 and FisN_11Hh347) or (FisN_12Hh339 and FisN_12Lh339) or (FisN_1Hh304) or (FisN_1Lh304)

4-chlorocatechol degradation
1. carboxymethylenebutenolidase (CARBOXYMETHYLENEBUTENOLIDASE-RXN)
   cis-dienelactone + H2O → 2-maleylacetate + H+  (cytosol)
   Genes: (FisN_17Lh215 and FisN_17Hh215) or (FisN_16Hh134 and FisN_16Lh134) or (FisN_19Hh105)

3-chlorocatechol degradation II (ortho)
1. carboxymethylenebutenolidase (CARBOXYMETHYLENEBUTENOLIDASE-RXN)
   cis-dienelactone + H2O → 2-maleylacetate + H+  (cytosol)
   Genes: (FisN_17Lh215 and FisN_17Hh215) or (FisN_16Hh134 and FisN_16Lh134) or (FisN_19Hh105)

carnosine biosynthesis
1. L-histidine:beta-alanine ligase (ADP-forming) (CARNOSINE-SYNTHASE-RXN)
   β-alanine + L-histidine + ATP → H+ + carnosine + ADP + phosphate  (cytosol)
   Genes: FisN_28Lh022 and FisN_28Hh022

superoxide radicals degradation
1. catalase (CATAL-RXN)
   2 hydrogen peroxide → 2 H2O + dioxygen  (cytosol)
   Genes: (FisN_1Lh028 and FisN_1Hh028) or (FisN_2Hh351 and FisN_2Lh351) or (FisN_18Hh209 and FisN_18Lh209)
2. superoxide dismutase, Fe-Mn family (SUPEROX-DISMUT-RXN)
   2 superoxide + 2 H+ → hydrogen peroxide + dioxygen  (cytosol)
   Genes: (FisN_27Lh052 and FisN_27Hh052) or (FisN_4Hh556 and FisN_4Lh556) or (FisN_20Lh083 and FisN_20Hh083) or (FisN_29Lh086 and FisN_29Hh086)

methanol oxidation to formaldehyde IV
1. catalase (CATAL-RXN)
   2 hydrogen peroxide → 2 H2O + dioxygen  (cytosol)
   Genes: (FisN_1Lh028 and FisN_1Hh028) or (FisN_2Hh351 and FisN_2Lh351) or (FisN_18Hh209 and FisN_18Lh209)

CMP phosphorylation
1. UMP-CMP kinase (RXN-11832)
   ATP + CMP ⇌ ADP + CDP  (cytosol)
   Genes: (FisN_22Hh127 and FisN_22Lh127) or (FisN_5Lh470 and FisN_5Hh470) or (FisN_5Hh116 and FisN_5Lh116) or (FisN_15Hh149 and FisN_15Lh149) or (FisN_5Hu070)
2. nucleoside-diphosphate kinase (CDPKIN-RXN)
   ATP + CDP → ADP + CTP  (cytosol)
   Genes: (FisN_2Lh595 and FisN_2Hh595) or (FisN_38Hh022 and FisN_38Lh022) or (FisN_11Lh021 and FisN_11Hh021) or (FisN_9Hh351 and FisN_9Lh351) or (FisN_5Lh470 and FisN_5Hh470) or (FisN_22Hu103 and FisN_3Lu215) or (FisN_1Hh336 and FisN_1Lh336) or (FisN_1Hh202 and FisN_1Lh202) or (FisN_6Lh065 and FisN_6Hh065) or (FisN_1Hu034) or (FisN_10Lh023 and FisN_10Hh023) or (FisN_5Hh116 and FisN_5Lh116)

glycine betaine biosynthesis I (Gram-negative bacteria)
1. choline dehydrogenase (CHD-RXN)
   choline + an oxidized electron carrier ⇌ betaine aldehyde + a reduced two electron carrier  (cytosol)
   Genes: (FisN_3Hu590 and FisN_9Lh057 and FisN_9Hh057) or (FisN_23Lh231)

choline degradation I
1. choline dehydrogenase (CHD-RXN)
   choline + an oxidized electron carrier ⇌ betaine aldehyde + a reduced two electron carrier  (cytosol)
   Genes: (FisN_3Hu590 and FisN_9Lh057 and FisN_9Hh057) or (FisN_23Lh231)

cell-surface glycoconjugate-linked phosphocholine biosynthesis
1. ATP:choline phosphotransferase (CHOLINE-KINASE-RXN)
   choline + ATP → H+ + phosphocholine + ADP  (cytosol)
   Genes: (FisN_16Hh194 and FisN_16Lh194) or (FisN_9Hh201 and FisN_9Lh201) or (FisN_12Lh381 and FisN_12Hh381) or (FisN_19Lh116 and FisN_19Hh116) or (FisN_20Hh213 and FisN_20Lh213)

phosphatidylcholine biosynthesis I
1. ATP:choline phosphotransferase (CHOLINE-KINASE-RXN)
   choline + ATP → H+ + phosphocholine + ADP  (cytosol)
   Genes: (FisN_16Hh194 and FisN_16Lh194) or (FisN_9Hh201 and FisN_9Lh201) or (FisN_12Lh381 and FisN_12Hh381) or (FisN_19Lh116 and FisN_19Hh116) or (FisN_20Hh213 and FisN_20Lh213)
2. choline/ethanolamine phosphotransferase (RXN-5781)
   a 1,2-diacyl-sn-glycerol + CDP-choline ⇌ a phosphatidylcholine + CMP + H+  (cytosol)
   Genes: (FisN_4Lh550 and FisN_4Hh550) or (FisN_17Hh065 and FisN_17Lh065) or (FisN_1Lh645 and FisN_1Hh645)

chondroitin sulfate biosynthesis
1. 3'-phosphoadenylyl-sulfate:chondroitin 4'-sulfotransferase (CHONDROITIN-4-SULFOTRANSFERASE-RXN)
   chondroitin-[core protein] + 3'-phosphoadenylyl-sulfate → a [chondroitin-sulfate] containing 4-O-sulfo-N-acetylgalactosamine + adenosine 3',5'-bisphosphate + H+  (cytosol)
   Genes: FisN_17Lh306 and FisN_17Lu312 and FisN_5Lu384 and FisN_5Hu529 and FisN_17Hh306
2. 3'-phosphoadenylyl-sulfate:[dermatan]-4-O-sulfo-N-acetyl-D-galactosamine 6-O-sulfotransferase (RXN-7954)
   a [chondroitin-sulfate] containing 4-O-sulfo-N-acetylgalactosamine + 3'-phosphoadenylyl-sulfate → a [chondroitin-sulfate] containing 4,6-di-O-sulfo-N-acetyl-D-galactosamine + adenosine 3',5'-bisphosphate + H+  (cytosol)
   Genes: FisN_17Lh306 and FisN_17Lu312 and FisN_5Lu384 and FisN_5Hu529 and FisN_17Hh306

salinosporamide A biosynthesis
1. chorismate mutase (CHORISMATEMUT-RXN)
   chorismate ⇌ prephenate  (cytosol)
   Genes: FisN_30Hh053 and FisN_30Lh053

bacilysin biosynthesis
1. chorismate mutase (CHORISMATEMUT-RXN)
   chorismate ⇌ prephenate  (cytosol)
   Genes: FisN_30Hh053 and FisN_30Lh053

citrate degradation
1. citryl-CoA lyase (CITRYLY-RXN)
   a citryl-holo [citrate lyase acyl-carrier protein] → oxaloacetate + an acetyl-holo [citrate lyase acyl-carrier protein] + H+  (cytosol)
   Genes: FisN_5Lh141

coenzyme B/coenzyme M regeneration I (methanophenazine-dependent)
1. coenzyme F420 hydrogenase subunit beta (COENZYME-F420-HYDROGENASE-RXN)
   an oxidized factor 420 + H2 → a reduced factor 420  (cytosol)
   Genes: (FisN_17Lh213) or (FisN_17Hh213)

creatine-phosphate biosynthesis
1. creatine kinase (CREATINE-KINASE-RXN)
   creatine + ATP ⇌ H+ + Nω-phosphocreatine + ADP  (cytosol)
   Genes: FisN_2Hh565 and FisN_2Lh565

mangrove triterpenoid biosynthesis
1. cycloartenol synthase (CYCLOARTENOL-SYNTHASE-RXN)
   (3S)-2,3-epoxy-2,3-dihydrosqualene → cycloartenol  (cytosol)
   Genes: FisN_10Lh107 and FisN_10Hh107

PWY-8028
1. cycloartenol synthase (CYCLOARTENOL-SYNTHASE-RXN)
   (3S)-2,3-epoxy-2,3-dihydrosqualene → cycloartenol  (cytosol)
   Genes: FisN_10Lh107 and FisN_10Hh107

L-cysteine degradation I
1. cysteine dioxygenase (CYSTEINE-DIOXYGENASE-RXN)
   dioxygen + L-cysteine → H+ + 3-sulfino-L-alanine  (cytosol)
   Genes: (FisN_15Lh291 and FisN_15Hh291) or (FisN_14Lu372)

pyrimidine nucleobases salvage II
1. Cytosine aminohydrolase (CYTDEAM-RXN)
   cytosine + H2O + H+ → uracil + ammonium  (cytosol)
   Genes: FisN_18Hh096 and FisN_18Lh096

pyrimidine ribonucleosides salvage III
1. Cytosine aminohydrolase (CYTDEAM-RXN)
   cytosine + H2O + H+ → uracil + ammonium  (cytosol)
   Genes: FisN_18Hh096 and FisN_18Lh096

pyrimidine deoxyribonucleosides salvage
1. Deoxycytidine aminohydrolase (CYTIDEAM-RXN)
   H+ + H2O + 2'-deoxycytidine → 2'-deoxyuridine + ammonium  (cytosol)
   Genes: (FisN_20Hh220 and FisN_20Lh220) or (FisN_24Lh086 and FisN_24Hh086) or (FisN_14Hh235)
2. dihydrofolate reductase / thymidylate synthase (THYMIDYLATESYN-RXN)
   a 5,10-methylenetetrahydrofolate + dUMP → dTMP + a 7,8-dihydrofolate  (cytosol)
   Genes: (FisN_12Hh144 and FisN_12Lh144) or (FisN_6Lh356 and FisN_6Hh356) or (FisN_35Lh009 and FisN_35Hh009) or (FisN_3Lh090 and FisN_3Hh090) or (FisN_1Hh635 and FisN_1Lh635) or (FisN_1Lh622 and FisN_1Hh622)

pyrimidine ribonucleosides degradation
1. Cytidine aminohydrolase (CYTIDEAM2-RXN)
   H+ + H2O + cytidine → uridine + ammonium  (cytosol)
   Genes: (FisN_20Hh220 and FisN_20Lh220) or (FisN_24Lh086 and FisN_24Hh086) or (FisN_14Hh235)
2. Uridine:orthophosphate ribosyltransferase (URPHOS-RXN)
   phosphate + uridine ⇌ α-D-ribose-1-phosphate + uracil  (cytosol)
   Genes: FisN_19Hh281 and FisN_19Lh281

pyrimidine ribonucleosides salvage II
1. Cytidine aminohydrolase (CYTIDEAM2-RXN)
   H+ + H2O + cytidine → uridine + ammonium  (cytosol)
   Genes: (FisN_20Hh220 and FisN_20Lh220) or (FisN_24Lh086 and FisN_24Hh086) or (FisN_14Hh235)

arsenite to oxygen electron transfer (via azurin)
1. cytochrome c oxidase subunit 6b (CYTOCHROME-C-OXIDASE-RXN)
   8 H+ [cytosol] + dioxygen [cytosol] + 4 a reduced c-type cytochrome [extracellular] → 4 H+ [extracellular] + 2 H2O [cytosol] + 4 an oxidized c-type cytochrome [extracellular]
   Genes: (FisN_31Hh073 and FisN_31Lh073) or (FisN_9Hh037 and FisN_9Lh037) or (FisN_15Lu085) or (FisN_1Hh696 and FisN_1Lh696) or (FisN_2Hh277 and FisN_2Lh277)

arsenite oxidation I (respiratory)
1. cytochrome c oxidase subunit 6b (CYTOCHROME-C-OXIDASE-RXN)
   8 H+ [cytosol] + dioxygen [cytosol] + 4 a reduced c-type cytochrome [extracellular] → 4 H+ [extracellular] + 2 H2O [cytosol] + 4 an oxidized c-type cytochrome [extracellular]
   Genes: (FisN_31Hh073 and FisN_31Lh073) or (FisN_9Hh037 and FisN_9Lh037) or (FisN_15Lu085) or (FisN_1Hh696 and FisN_1Lh696) or (FisN_2Hh277 and FisN_2Lh277)

methylglyoxal degradation VI
1. (R)-lactate:ferricytochrome-c 2-oxidoreductase (D-LACTATE-DEHYDROGENASE-CYTOCHROME-RXN)
   (R)-lactate + 2 an oxidized c-type cytochrome → pyruvate + 2 a reduced c-type cytochrome + 2 H+  (cytosol)
   Genes: (FisN_14Hh192 and FisN_14Lh192) or (FisN_6Hh046 and FisN_6Hh044 and FisN_6Hh045 and FisN_6Lh045 and FisN_6Lh044 and FisN_6Lh046 and FisN_6Hh047 and FisN_6Lh047)

D-arabinose degradation V
1. ATP:D-ribulose 5-phosphotransferase (D-RIBULOKIN-RXN)
   D-ribulose + ATP → H+ + ADP + D-ribulose 5-phosphate  (cytosol)
   Genes: (FisN_11Hh065 and FisN_11Lh065) or (FisN_2Hh264 and FisN_2Lh264)

ribitol degradation
1. ATP:D-ribulose 5-phosphotransferase (D-RIBULOKIN-RXN)
   D-ribulose + ATP → H+ + ADP + D-ribulose 5-phosphate  (cytosol)
   Genes: (FisN_11Hh065 and FisN_11Lh065) or (FisN_2Hh264 and FisN_2Lh264)

D-arabinose degradation II
1. ATP:D-ribulose 5-phosphotransferase (D-RIBULOKIN-RXN)
   D-ribulose + ATP → H+ + ADP + D-ribulose 5-phosphate  (cytosol)
   Genes: (FisN_11Hh065 and FisN_11Lh065) or (FisN_2Hh264 and FisN_2Lh264)

purine deoxyribonucleosides salvage
1. nucleoside-diphosphate kinase (DADPKIN-RXN)
   ATP + dADP → ADP + dATP  (cytosol)
   Genes: (FisN_1Hh336 and FisN_1Lh336) or (FisN_2Lh595 and FisN_2Hh595) or (FisN_22Hu103 and FisN_3Lu215) or (FisN_9Hh351 and FisN_9Lh351) or (FisN_38Hh022 and FisN_38Lh022) or (FisN_11Lh021 and FisN_11Hh021) or (FisN_5Lh470 and FisN_5Hh470) or (FisN_5Hh116 and FisN_5Lh116) or (FisN_1Hh202 and FisN_1Lh202) or (FisN_6Lh065 and FisN_6Hh065) or (FisN_10Lh023 and FisN_10Hh023) or (FisN_1Hu034)
2. nucleoside-diphosphate kinase (DGDPKIN-RXN)
   ATP + dGDP → ADP + dGTP  (cytosol)
   Genes: (FisN_38Hh022 and FisN_38Lh022) or (FisN_2Lh595 and FisN_2Hh595) or (FisN_11Lh021 and FisN_11Hh021) or (FisN_1Hh336 and FisN_1Lh336) or (FisN_22Hu103 and FisN_3Lu215) or (FisN_5Lh470 and FisN_5Hh470) or (FisN_9Hh351 and FisN_9Lh351) or (FisN_1Hh202 and FisN_1Lh202) or (FisN_5Hh116 and FisN_5Lh116) or (FisN_6Lh065 and FisN_6Hh065) or (FisN_10Lh023 and FisN_10Hh023) or (FisN_1Hu034)

biotin biosynthesis from 8-amino-7-oxononanoate I
1. adenosylmethionine---8-amino-7-oxononanoate aminotransferase (DAPASYN-RXN)
   S-adenosyl-L-methionine + (8S)-8-amino-7-oxononanoate ⇌ S-adenosyl-4-methylsulfanyl-2-oxobutanoate + (7R,8S)-diaminononanoate  (cytosol)
   Genes: (FisN_6Hh042 and FisN_6Lh042) or (FisN_4Hh244 and FisN_4Lh244) or (FisN_23Hh120 and FisN_23Lh120) or (FisN_16Lh291 and FisN_16Hh291)
2. 7,8-Diaminononanoate:carbon-dioxide cyclo-ligase (DETHIOBIOTIN-SYN-RXN)
   (7R,8S)-diaminononanoate + CO2 + ATP → dethiobiotin + phosphate + ADP + 3 H+  (cytosol)
   Genes: (FisN_6Hh042 and FisN_6Lh042) or (FisN_4Hh244 and FisN_4Lh244) or (FisN_23Hh120 and FisN_23Lh120)

D-galactonate degradation
1. 2-Dehydro-3-deoxy-D-galactonate-6-phosphate (DEHYDDEOXPHOSGALACT-ALDOL-RXN)
   2-dehydro-3-deoxy-D-galactonate 6-phosphate ⇌ D-glyceraldehyde 3-phosphate + pyruvate  (cytosol)
   Genes: FisN_16Hh153 and FisN_16Lh153

L-glucose degradation
1. 2-Dehydro-3-deoxy-D-galactonate-6-phosphate (DEHYDDEOXPHOSGALACT-ALDOL-RXN)
   2-dehydro-3-deoxy-D-galactonate 6-phosphate ⇌ D-glyceraldehyde 3-phosphate + pyruvate  (cytosol)
   Genes: FisN_16Hh153 and FisN_16Lh153

hypusine biosynthesis
1. deoxyhypusine monooxygenase (DEOXYHYPUSINE-MONOOXYGENASE-RXN)
   an [eIF5A-precursor]-deoxyhypusine + dioxygen + a reduced two electron carrier → an [eIF5A]-hypusine + H2O + an oxidized electron carrier  (cytosol)
   Genes: (FisN_10Lh241 and FisN_10Hh241) or (FisN_4Lh055 and FisN_4Hh055)

biotin biosynthesis from 8-amino-7-oxononanoate II
1. 7,8-Diaminononanoate:carbon-dioxide cyclo-ligase (DETHIOBIOTIN-SYN-RXN)
   (7R,8S)-diaminononanoate + CO2 + ATP → dethiobiotin + phosphate + ADP + 3 H+  (cytosol)
   Genes: (FisN_6Hh042 and FisN_6Lh042) or (FisN_4Hh244 and FisN_4Lh244) or (FisN_23Hh120 and FisN_23Lh120)

guanosine deoxyribonucleotides de novo biosynthesis I
1. ribonucleoside-diphosphate reductase beta chain (GDPREDUCT-RXN)
   GDP + a reduced thioredoxin → dGDP + an oxidized thioredoxin + H2O  (cytosol)
   Genes: (FisN_2Lh247 and FisN_2Hh247) or (FisN_31Hh043 and FisN_31Lh043) or (FisN_2Lh595 and FisN_2Hh595) or (FisN_26Lh058 and FisN_26Hh058) or (FisN_1Hh202 and FisN_1Lh202) or (FisN_13Hh302 and FisN_13Lh302)
2. nucleoside-diphosphate kinase (DGDPKIN-RXN)
   ATP + dGDP → ADP + dGTP  (cytosol)
   Genes: (FisN_38Hh022 and FisN_38Lh022) or (FisN_2Lh595 and FisN_2Hh595) or (FisN_11Lh021 and FisN_11Hh021) or (FisN_1Hh336 and FisN_1Lh336) or (FisN_22Hu103 and FisN_3Lu215) or (FisN_5Lh470 and FisN_5Hh470) or (FisN_9Hh351 and FisN_9Lh351) or (FisN_1Hh202 and FisN_1Lh202) or (FisN_5Hh116 and FisN_5Lh116) or (FisN_6Lh065 and FisN_6Hh065) or (FisN_10Lh023 and FisN_10Hh023) or (FisN_1Hu034)

1,4-dichlorobenzene degradation
1. carboxymethylenebutenolidase (DIENELACHYDRO-RXN)
   2-chloro-trans-dienelactone + H2O → 2-chloromaleylacetate + H+  (cytosol)
   Genes: (FisN_17Lh215 and FisN_17Hh215) or (FisN_16Hh134 and FisN_16Lh134) or (FisN_19Hh105)

vancomycin resistance I
1. D-lactate dehydrogenase (DLACTDEHYDROGNAD-RXN)
   (R)-lactate + NAD+ ⇌ pyruvate + NADH + H+  (cytosol)
   Genes: (FisN_7Hh026 and FisN_7Hu022) or (FisN_4Lh326) or (FisN_4Hh326)

PWY-8274
1. D-lactate dehydrogenase (DLACTDEHYDROGNAD-RXN)
   (R)-lactate + NAD+ ⇌ pyruvate + NADH + H+  (cytosol)
   Genes: (FisN_7Hh026 and FisN_7Hu022) or (FisN_4Lh326) or (FisN_4Hh326)

demethylmenaquinol-8 biosynthesis I
1. 1,4-dihydroxy-2-naphthoate octaprenyltransferase (DMK-RXN)
   all-trans-octaprenyl diphosphate + 1,4-dihydroxy-2-naphthoate + H+ → demethylmenaquinol-8 + diphosphate + CO2  (cytosol)
   Genes: FisN_29Lh071

dolichol and dolichyl phosphate biosynthesis
1. 3-oxo-5-alpha-steroid 4-dehydrogenase 3 (RXN-9971)
   a di-trans, poly-cis-polyprenol + NADPH + H+ → a dolichol + NADP+  (cytosol)
   Genes: FisN_10Lu059
2. dolichol kinase (DOLICHOL-KINASE-RXN)
   a dolichol + CTP → a dolichyl phosphate + CDP + H+  (cytosol)
   Genes: FisN_19Hh088 and FisN_19Lh088

eumelanin biosynthesis
1. L-Dopachrome delta7-delta2-isomerase (DOPACHROME-DELTA-ISOMERASE-RXN)
   L-dopachrome → 5,6-dihydroxyindole-2-carboxylate  (cytosol)
   Genes: FisN_8Hh189 and FisN_8Lh189

dTDP-4-O-demethyl-beta-L-noviose biosynthesis
1. dTDP-glucose 4,6-dehydratase (DTDPGLUCDEHYDRAT-RXN)
   dTDP-α-D-glucose → dTDP-4-dehydro-6-deoxy-α-D-glucopyranose + H2O  (cytosol)
   Genes: (FisN_16Hh084 and FisN_16Lh084) or (FisN_21Hh037 and FisN_21Lh037)
2. dTDP-4-dehydro-6-deoxy-D-glucose 3,5-epimerase (DTDPDEHYDRHAMEPIM-RXN)
   dTDP-4-dehydro-6-deoxy-α-D-glucopyranose → dTDP-4-dehydro-β-L-rhamnose  (cytosol)
   Genes: FisN_16Hh084 and FisN_16Lh084

dTDP-L-daunosamine biosynthesis
1. dTDP-glucose 4,6-dehydratase (DTDPGLUCDEHYDRAT-RXN)
   dTDP-α-D-glucose → dTDP-4-dehydro-6-deoxy-α-D-glucopyranose + H2O  (cytosol)
   Genes: (FisN_16Hh084 and FisN_16Lh084) or (FisN_21Hh037 and FisN_21Lh037)
2. dTDP-4-dehydro-6-deoxy-D-glucose 3,5-epimerase (DTDPDEHYDRHAMEPIM-RXN)
   dTDP-4-dehydro-6-deoxy-α-D-glucopyranose → dTDP-4-dehydro-β-L-rhamnose  (cytosol)
   Genes: FisN_16Hh084 and FisN_16Lh084

dTDP-alpha-D-mycaminose biosynthesis
1. dTDP-glucose 4,6-dehydratase (DTDPGLUCDEHYDRAT-RXN)
   dTDP-α-D-glucose → dTDP-4-dehydro-6-deoxy-α-D-glucopyranose + H2O  (cytosol)
   Genes: (FisN_16Hh084 and FisN_16Lh084) or (FisN_21Hh037 and FisN_21Lh037)

dTDP-D-ravidosamine and dTDP-4-acetyl-D-ravidosamine biosynthesis
1. dTDP-glucose 4,6-dehydratase (DTDPGLUCDEHYDRAT-RXN)
   dTDP-α-D-glucose → dTDP-4-dehydro-6-deoxy-α-D-glucopyranose + H2O  (cytosol)
   Genes: (FisN_16Hh084 and FisN_16Lh084) or (FisN_21Hh037 and FisN_21Lh037)

dTDP-D-olivose, dTDP-D-oliose and dTDP-D-mycarose biosynthesis
1. dTDP-glucose 4,6-dehydratase (DTDPGLUCDEHYDRAT-RXN)
   dTDP-α-D-glucose → dTDP-4-dehydro-6-deoxy-α-D-glucopyranose + H2O  (cytosol)
   Genes: (FisN_16Hh084 and FisN_16Lh084) or (FisN_21Hh037 and FisN_21Lh037)